A KEGG organism pathway
Organism: Enterobacter kobei ENHKU01 (Prokaryotes > Bacteria > Enterobacteria > Enterobacter)
Genes are placed on KEGG's reference pathway by orthology. The organism may not use every step.

Reaction sequence 1
Step 1: Pyruvate => (S)-2-Acetolactate. (S)-2-Acetolactate + CO2 <=> 2 Pyruvate (R00226, EC 2.2.1.6). Catalysed by acetolactate synthase I/II/III large subunit: ECENHK_00395, ECENHK_03790, ECENHK_05925, ECENHK_18415, ECENHK_21490; acetolactate synthase I/III small subunit: ECENHK_00400, ilvH (ECENHK_03795); acetolactate synthase II small subunit: ilvM (ECENHK_21485).
Step 2: (S)-2-Acetolactate <=> 3-Hydroxy-3-methyl-2-oxobutanoic acid (R05071, EC 1.1.1.86). Catalysed by ketol-acid reductoisomerase: ECENHK_21460.
Step 3: 3-Hydroxy-3-methyl-2-oxobutanoic acid <=> (R)-2,3-Dihydroxy-3-methylbutanoate. (R)-2,3-Dihydroxy-3-methylbutanoate + NADP+ <=> 3-Hydroxy-3-methyl-2-oxobutanoic acid + NADPH + H+ (R04440, EC 1.1.1.86). Catalysed by ketol-acid reductoisomerase: ECENHK_21460.
  Alternative to steps 2-3: (S)-2-Acetolactate => (R)-2,3-Dihydroxy-3-methylbutanoate. (R)-2,3-Dihydroxy-3-methylbutanoate + NADP+ <=> (S)-2-Acetolactate + NADPH + H+ (R04439, EC 1.1.1.86). Catalysed by ketol-acid reductoisomerase: ECENHK_21460.
Step 4: (R)-2,3-Dihydroxy-3-methylbutanoate => 3-Methyl-2-oxobutanoic acid. (R)-2,3-Dihydroxy-3-methylbutanoate <=> 3-Methyl-2-oxobutanoic acid + H2O (R04441, EC 4.2.1.9). Catalysed by dihydroxy-acid dehydratase: ECENHK_21475.
Step 5: 3-Methyl-2-oxobutanoic acid => L-Valine. L-Valine + 2-Oxoglutarate <=> 3-Methyl-2-oxobutanoic acid + L-Glutamate (R01214, EC 2.6.1.42). Catalysed by branched-chain amino acid aminotransferase: ECENHK_21480.
Step 6: New starting compound: 2-Oxobutanoate => (S)-2-Aceto-2-hydroxybutanoate. Pyruvate + 2-Oxobutanoate <=> (S)-2-Aceto-2-hydroxybutanoate + CO2 (R08648, EC 2.2.1.6). Catalysed by acetolactate synthase I/II/III large subunit: ECENHK_00395, ECENHK_03790, ECENHK_05925, ECENHK_18415, ECENHK_21490; acetolactate synthase I/III small subunit: ECENHK_00400, ilvH; acetolactate synthase II small subunit: ilvM.
Step 7: (S)-2-Aceto-2-hydroxybutanoate <=> (R)-3-Hydroxy-3-methyl-2-oxopentanoate (R05069, EC 1.1.1.86). Catalysed by ketol-acid reductoisomerase: ECENHK_21460.
Step 8: (R)-3-Hydroxy-3-methyl-2-oxopentanoate <=> (R)-2,3-Dihydroxy-3-methylpentanoate. (R)-2,3-Dihydroxy-3-methylpentanoate + NADP+ <=> (R)-3-Hydroxy-3-methyl-2-oxopentanoate + NADPH + H+ (R05068, EC 1.1.1.86). Catalysed by ketol-acid reductoisomerase: ECENHK_21460.
Step 9: (R)-2,3-Dihydroxy-3-methylpentanoate => (S)-3-Methyl-2-oxopentanoic acid. (R)-2,3-Dihydroxy-3-methylpentanoate <=> (S)-3-Methyl-2-oxopentanoic acid + H2O (R05070, EC 4.2.1.9). Catalysed by dihydroxy-acid dehydratase: ECENHK_21475.
Step 10: (S)-3-Methyl-2-oxopentanoic acid => L-Isoleucine. L-Isoleucine + 2-Oxoglutarate <=> (S)-3-Methyl-2-oxopentanoic acid + L-Glutamate (R02199, EC 2.6.1.42). Catalysed by branched-chain amino acid aminotransferase: ECENHK_21480.

Reaction sequence 2
Step 1: 3-Methyl-2-oxobutanoic acid + Acetyl-CoA => alpha-Isopropylmalate. alpha-Isopropylmalate + CoA <=> Acetyl-CoA + 3-Methyl-2-oxobutanoic acid + H2O (R01213, EC 2.3.3.13). Catalysed by 2-isopropylmalate synthase: ECENHK_03775, ECENHK_17370.
Step 2: alpha-Isopropylmalate <=> (2R,3S)-3-Isopropylmalate. alpha-Isopropylmalate <=> 2-Isopropylmaleate + H2O (R03968, EC 4.2.1.33). Catalysed by 3-isopropylmalate/(R)-2-methylmalate dehydratase large subunit: ECENHK_03765; 3-isopropylmalate/(R)-2-methylmalate dehydratase small subunit: leuD (ECENHK_03760). Then: (2R,3S)-3-Isopropylmalate <=> 2-Isopropylmaleate + H2O (R04001, EC 4.2.1.33). Catalysed by 3-isopropylmalate/(R)-2-methylmalate dehydratase large subunit: ECENHK_03765; 3-isopropylmalate/(R)-2-methylmalate dehydratase small subunit: leuD.
Step 3: (2R,3S)-3-Isopropylmalate => 4-Methyl-2-oxopentanoate. (2R,3S)-3-Isopropylmalate + NAD+ <=> (2S)-2-Isopropyl-3-oxosuccinate + NADH + H+ (R04426, EC 1.1.1.85). Catalysed by 3-isopropylmalate dehydrogenase: ECENHK_03770. Then: 4-Methyl-2-oxopentanoate + CO2 <=> (2S)-2-Isopropyl-3-oxosuccinate (R01652). Non-enzymatic.

Reaction sequence 3 (genes listed for only part of it)
Step 1: Pyruvate => (R)-2-Methylmalate. Reaction R07399. No gene is listed for this step.
Step 2: (R)-2-Methylmalate => 2-Methylmaleate. (R)-2-Methylmalate <=> 2-Methylmaleate + H2O (R03896, EC 4.2.1.35). Catalysed by 3-isopropylmalate/(R)-2-methylmalate dehydratase large subunit: ECENHK_03765; 3-isopropylmalate/(R)-2-methylmalate dehydratase small subunit: leuD.
Step 3: 2-Methylmaleate => D-erythro-3-Methylmalate. 2-Methylmaleate + H2O <=> D-erythro-3-Methylmalate (R03898, EC 4.2.1.35). Catalysed by 3-isopropylmalate/(R)-2-methylmalate dehydratase large subunit: ECENHK_03765; 3-isopropylmalate/(R)-2-methylmalate dehydratase small subunit: leuD.
Step 4: D-erythro-3-Methylmalate => 2-Oxobutanoate. 2-Oxobutanoate + CO2 + NADH + H+ <=> D-erythro-3-Methylmalate + NAD+ (R00994, EC 1.1.1.85). Catalysed by 3-isopropylmalate dehydrogenase: ECENHK_03770.

Further reactions
  L-Threonine => 2-Oxobutanoate. L-Threonine <=> 2-Oxobutanoate + Ammonia (R00996, EC 4.3.1.19). Catalysed by threonine dehydratase: ECENHK_19395, ECENHK_21470.
  3-Methyl-2-oxobutanoic acid <=> L-Valine. L-Valine + Pyruvate <=> 3-Methyl-2-oxobutanoic acid + L-Alanine (R01215, EC 2.6.1.66). Catalysed by valine--pyruvate aminotransferase: avtA (ECENHK_00940); alanine-synthesizing transaminase: ECENHK_15490.
  L-Leucine <=> 4-Methyl-2-oxopentanoate. L-Leucine + 2-Oxoglutarate <=> 4-Methyl-2-oxopentanoate + L-Glutamate (R01090, EC 2.6.1.42). Catalysed by branched-chain amino acid aminotransferase: ECENHK_21480.

Compounds on the reference map, across all species
Pyruvate; Acetyl-CoA; 2-Oxobutanoate; L-Leucine; 3-Methyl-2-oxobutanoic acid; L-Valine; L-Threonine; 4-Methyl-2-oxopentanoate; L-Isoleucine; (S)-3-Methyl-2-oxopentanoic acid; 2-Methylmaleate; alpha-Isopropylmalate; (R)-2-Methylmalate; 2-Isopropylmaleate; 3-Hydroxy-3-methyl-2-oxobutanoic acid; (2S)-2-Isopropyl-3-oxosuccinate; (R)-2,3-Dihydroxy-3-methylbutanoate; (2R,3S)-3-Isopropylmalate; (S)-2-Aceto-2-hydroxybutanoate; (R)-2,3-Dihydroxy-3-methylpentanoate; (S)-2-Acetolactate; D-erythro-3-Methylmalate; (R)-3-Hydroxy-3-methyl-2-oxopentanoate

Name of this pathway: Valine, leucine and isoleucine biosynthesis - Enterobacter kobei ENHKU01
KEGG pathway eno00290
Class: Metabolism > Amino acid metabolism

Modules complete in this genome
  Valine/isoleucine biosynthesis, pyruvate => valine / 2-oxobutanoate => isoleucine (M00019)
  Isoleucine biosynthesis, threonine => 2-oxobutanoate => isoleucine (M00570)
  Leucine biosynthesis, 2-oxoisovalerate => 2-oxoisocaproate (M00432)

Related pathways
  Glycine, serine and threonine metabolism; Valine, leucine and isoleucine degradation; Pyruvate metabolism
